MapMan bin: RNA biosynthesis > RNA polymerase II-dependent transcription > transcription elongation > SPT6-IWS1 transcription elongation complex > component IWS1
Species: Cenchrus purpureus
Database: MapMan bin assignment (PLAZA 5.0)
Identifier: 15.3.5.4.2
Parent bin: RNA biosynthesis > RNA polymerase II-dependent transcription > transcription elongation > SPT6-IWS1 transcription elongation complex

Genes assigned to this bin (2):
- GWHGAORA033490
- GWHGAORA041366
